Fatty acid biosynthesis in Pyricularia grisea

Class: Lipid metabolism. Proteins placed by automatic annotation (unreviewed entries).

Member: very-long-chain (3R)-3-hydroxyacyl-CoA dehydratase (EC 4.2.1.134). Genes: PgNI_01338 (A0A6P8BIL5), PgNI_02119 (A0A6P8BIU5)
  a very-long-chain (3R)-3-hydroxyacyl-CoA = a very-long-chain (2E)-enoyl-CoA + H2O [RHEA:45812]
Member: very-long-chain 3-oxoacyl-CoA reductase (EC 1.1.1.330). Genes: PgNI_01200 (A0A6P8BLF5)
  a very-long-chain (3R)-3-hydroxyacyl-CoA + NADP(+) = a very-long-chain 3-oxoacyl-CoA + NADPH + H(+) [RHEA:48680]
